Redox homeostasis > controlled reactive oxygen generation > NADPH-oxidase (Rboh)
Eragrostis curvula, MapMan bin assignment (PLAZA 5.0)

Identifier: 10.1.1
Parent bin: Redox homeostasis > controlled reactive oxygen generation

Genes assigned to this bin (19):
EJB05_00567 EJB05_01239 EJB05_01243 EJB05_01285 EJB05_17069 EJB05_18669 EJB05_22377 EJB05_26791 EJB05_26792 EJB05_26793 EJB05_26910 EJB05_26912 EJB05_27134 EJB05_27139 EJB05_30527 EJB05_36706 EJB05_43175 EJB05_48822 EJB05_54230
